A KEGG organism pathway
Organism: Pteropus alecto (black flying fox) (Eukaryotes > Animals > Mammals > Chiroptera)
Projected from a reference pathway through KEGG orthologs, so not all of it need apply to this organism.

[Interactions and regulation (reference wiring, genes placed by orthology)]
- 102893884 [FCGR3] activates SYK.
- SYK activates MAP3K7.
- MAP3K7 activates MAP2K1/MAP2K2 by phosphorylation.
- MAP2K1/MAP2K2 activates MAPK3/MAPK1 by phosphorylation.
- MAPK3/MAPK1 indirectly activates the complex of CYBB + 102885155 [CYBA] + NCF1 + NCF2 + RAC1/RAC2 + NCF4.
- The complex of CYBB + 102885155 [CYBA] + NCF1 + NCF2 + RAC1/RAC2 + NCF4 activates Hydrogen peroxide/Superoxide.
- Hydrogen peroxide/Superoxide indirectly activates ELANE.
- ELANE changes state to ELANE.
- RAF1 activates MAP2K1/MAP2K2 by phosphorylation.
- TLR7/TLR8 indirectly activates the complex of CYBB + 102885155 [CYBA] + NCF1 + NCF2 + RAC1/RAC2 + NCF4.
- 12-O-Tetradecanoylphorbol 13-acetate indirectly activates PRKCA/PRKCB/PRKCG.
- PRKCA/PRKCB/PRKCG activates ATG7.
- PRKCA/PRKCB/PRKCG indirectly activates the complex of CYBB + 102885155 [CYBA] + NCF1 + NCF2 + RAC1/RAC2 + NCF4.
- 102892050 [IGH] binds FCGR1A and 102879478 [FCGR2A].
- 102879478 [FCGR2A] binds SYK.
- SYK activates PLCB3 group (PLCB3, PLCB4, PLCB1, PLCB2, PLCG1, PLCG2) and PIK3CB group (PIK3CB, PIK3CA, PIK3CD, PIK3R1, PIK3R2, 102891637 [PIK3R1_2_3]).
- SYK indirectly activates MAPK3/MAPK1.
- PLCB3 group activates Diacylglycerol and D-myo-Inositol 1,4,5-trisphosphate.
- Diacylglycerol activates PRKCA/PRKCB/PRKCG.
- PIK3CB group activates Phosphatidylinositol-3,4,5-trisphosphate.
- Phosphatidylinositol-3,4,5-trisphosphate activates AKT3/AKT1/AKT2 and NFKB1/RELA.
- AKT3/AKT1/AKT2 indirectly activates MTOR.
- MTOR indirectly activates ATG7.
- SRC activates FCGR1A, 102879478 [FCGR2A], ITGAM/ITGB2, ITGAL/ITGB2, CLEC7A, ITGAM, 102890927 [CR1] and C5AR1.
- CLEC7A binds SYK.
- ITGAL/ITGB2 binds SYK.
- ITGAM/ITGB2 binds SYK.
- C5AR1 binds SYK.
- C5AR1 indirectly activates Calcium cation.
- Calcium cation indirectly activates PADI4.
- PADI4 changes state to PADI4.
- 102890927 [CR1] binds SYK.
- 102890927 [CR1] indirectly activates Calcium cation.
- ITGAM binds SYK.
- ITGAM indirectly activates Calcium cation.
- VDAC1 group (VDAC1, VDAC2, VDAC3, SLC25A4, SLC25A6, SLC25A5, SLC25A31, PPIF, 102885895 [SLC25A4S]) indirectly activates Hydrogen peroxide/Superoxide.
- MPO changes state to MPO.
- beta-D-Glucan activates ITGAM/ITGB2 and ITGAL/ITGB2.
- beta-D-Glucan activates CLEC7A.
- Mannan activates ITGAM/ITGB2 and ITGAL/ITGB2.
- Formylmethionyl-leucyl-phenylalanine methyl ester activates 102889863 [FPRL]/102893947 [FPRL]/107196487 [FPRL].
- 102889863 [FPRL]/102893947 [FPRL]/107196487 [FPRL] indirectly activates PLCB3 group and PIK3CB group.
- C3 activates ITGAM.
- C3 activates 102890927 [CR1].
- C5 activates C5AR1.
- Lipopolysaccharide activates TLR2 and TLR4.
- TLR4 indirectly activates MAPK13 group (MAPK13, MAPK11, MAPK12, MAPK14).
- TLR2 indirectly activates MAPK3/MAPK1.
- The complex of ITGA2B + ITGB3 binds FGA/FGB/FGG.
- FGA/FGB/FGG binds ITGAM/ITGB2.
- HMGB1 activates TLR2 and TLR4.
- VWF binds ITGAM/ITGB2.
- 102887403 [CASP4]/102895641 [CASP4] activates GSDMD.
- SELP activates SELPLG.
- HMGB1 activates AGER.

[Genes]
- PIK3CB (102880320): phosphatidylinositol 4,5-bisphosphate 3-kinase catalytic subunit beta isoform [K00922; EC 2.7.1.153]
- PIK3CA (102889227): phosphatidylinositol 4,5-bisphosphate 3-kinase catalytic subunit alpha isoform [K00922; EC 2.7.1.153]
- PIK3CD (102889576): LOW QUALITY PROTEIN: phosphatidylinositol 4,5-bisphosphate 3-kinase catalytic subunit delta isoform [K00922; EC 2.7.1.153]
- PLCG1 (102896228): 1-phosphatidylinositol 4,5-bisphosphate phosphodiesterase gamma-1 isoform X1 [K01116; EC 3.1.4.11]
- 102887729: cathepsin G [K01319; EC 3.4.21.20]
- 102891138: cathepsin G-like [K01319; EC 3.4.21.20]
- ELANE (102888696): neutrophil elastase [K01327; EC 3.4.21.37]
- NFKB1 (102880692): nuclear factor NF-kappa-B p105 subunit isoform X1 [K02580]
- PIK3R1 (102879163): phosphatidylinositol 3-kinase regulatory subunit alpha isoform X1 [K02649]
- PIK3R2 (102879453): phosphatidylinositol 3-kinase regulatory subunit beta [K02649]
- 102891637: phosphoinositide-3-kinase regulatory subunit alpha/beta/delta [K02649]
- PRKCA (102887078): protein kinase C alpha type [K02677; EC 2.7.11.13]
- VWF (102891539): LOW QUALITY PROTEIN: von Willebrand factor [K03900]
- FGA (102887687): fibrinogen alpha chain [K03903]
- FGB (102887435): fibrinogen beta chain [K03904]
- FGG (102887937): fibrinogen gamma chain isoform X1 [K03905]
- C3 (102882350): complement C3 [K03990]
- C5 (102894162): complement C5 [K03994]
- C5AR1 (102879583): C5a anaphylatoxin chemotactic receptor 1 [K04010]
- 102890927: complement component (3b/4b) receptor 1 [K04011]
- 102889863: formyl peptide receptor-like [K04173]
- 102893947: formyl peptide receptor-like [K04173]
- 107196487: formyl peptide receptor-like [K04173]
- RAF1 (102893439): RAF proto-oncogene serine/threonine-protein kinase isoform X1 [K04366; EC 2.7.11.1]
- MAP2K1 (102897122): dual specificity mitogen-activated protein kinase kinase 1 isoform X1 [K04368; EC 2.7.12.2]
- MAP2K2 (102879034): dual specificity mitogen-activated protein kinase kinase 2 [K04369; EC 2.7.12.2]
- MAPK3 (102885749): mitogen-activated protein kinase 3 [K04371; EC 2.7.11.24]
- MAPK1 (102895390): mitogen-activated protein kinase 1 [K04371; EC 2.7.11.24]
- RAC1 (102897644): ras-related C3 botulinum toxin substrate 1 isoform X1 [K04392]
- 102887403: uncharacterized protein LOC102887403 [K04394; EC 3.4.22.57, 3.4.22.64]
- 102895641: LOW QUALITY PROTEIN: caspase-13-like [K04394; EC 3.4.22.57, 3.4.22.64]
- MAP3K7 (102882452): mitogen-activated protein kinase kinase kinase 7 isoform X1 [K04427; EC 2.7.11.25]
- MAPK13 (102877720): mitogen-activated protein kinase 13 [K04441; EC 2.7.11.24]
- MAPK11 (102888602): mitogen-activated protein kinase 11 isoform X1 [K04441; EC 2.7.11.24]
- MAPK12 (102888845): mitogen-activated protein kinase 12 isoform X1 [K04441; EC 2.7.11.24]
- MAPK14 (102895900): mitogen-activated protein kinase 14 isoform X1 [K04441; EC 2.7.11.24]
- AKT3 (102879337): RAC-gamma serine/threonine-protein kinase isoform X1 [K04456; EC 2.7.11.1]
- AKT1 (102885144): RAC-alpha serine/threonine-protein kinase isoform X1 [K04456; EC 2.7.11.1]
- AKT2 (102898305): LOW QUALITY PROTEIN: RAC-beta serine/threonine-protein kinase [K04456; EC 2.7.11.1]
- RELA (102878395): transcription factor p65 [K04735]
- CLCN3 (102887978): chloride channel 3/4/5 [K05012]
- CLCN5 (102890242): chloride channel 3/4/5 [K05012]
- CLCN4 (102898234): chloride channel 3/4/5 [K05012]
- TLR7 (102894711): toll-like receptor 7 precursor [K05404]
- ACTG1 (102884158): actin, cytoplasmic 2 [K05692]
- ACTB (102884469): actin, cytoplasmic 1 [K05692]
- SRC (102891249): proto-oncogene tyrosine-protein kinase Src [K05704; EC 2.7.10.2]
- ITGAL (102879417): integrin alpha-L isoform X1 [K05718]
- SYK (102888426): tyrosine-protein kinase SYK isoform X1 [K05855; EC 2.7.10.2]
- PLCB3 (102879238): 1-phosphatidylinositol 4,5-bisphosphate phosphodiesterase beta-3 [K05858; EC 3.1.4.11]
- PLCB4 (102885207): 1-phosphatidylinositol 4,5-bisphosphate phosphodiesterase beta-4 isoform X1 [K05858; EC 3.1.4.11]
- PLCB1 (102885781): 1-phosphatidylinositol 4,5-bisphosphate phosphodiesterase beta-1 [K05858; EC 3.1.4.11]
- PLCB2 (102885953): 1-phosphatidylinositol 4,5-bisphosphate phosphodiesterase beta-2 [K05858; EC 3.1.4.11]
- PLCG2 (102883128): 1-phosphatidylinositol 4,5-bisphosphate phosphodiesterase gamma-2 [K05859; EC 3.1.4.11]
- VDAC1 (102887036): voltage-dependent anion-selective channel protein 1 [K05862]
- SLC25A4 (102878001): ADP/ATP translocase 1 [K05863]
- 102885895: solute carrier family 25 (mitochondrial adenine nucleotide translocator), member 4/5/6/31 [K05863]
- SLC25A6 (102896364): ADP/ATP translocase 3 [K05863]
- SLC25A5 (102896575): ADP/ATP translocase 2 [K05863]
- SLC25A31 (102897294): ADP/ATP translocase 4 [K05863]
- HDAC2 (102878536): histone deacetylase 2 [K06067; EC 3.5.1.98]
- HDAC1 (102890938): histone deacetylase 1 [K06067; EC 3.5.1.98]
- GP1BA (102891884): platelet glycoprotein Ib alpha chain [K06261]
- ITGAM (102889241): integrin alpha-M [K06461]
- 102893884: low affinity immunoglobulin gamma Fc receptor III [K06463]
- ITGB2 (102896231): integrin beta-2 [K06464]
- 102879478: low affinity immunoglobulin gamma Fc receptor II-a [K06472]
- ITGA2B (102883900): integrin alpha-IIb [K06476]
- ITGB3 (102881894): integrin beta-3 [K06493]
- SELP (102893317): LOW QUALITY PROTEIN: P-selectin [K06496]
- FCGR1A (102889680): high affinity immunoglobulin gamma Fc receptor I [K06498]
- SELPLG (102889855): selectin P ligand [K06544]
- 102892050: immunoglobulin heavy chain [K06856]
- MTOR (102885092): serine/threonine-protein kinase mTOR [K07203; EC 2.7.11.1]
- RAC2 (102885507): ras-related C3 botulinum toxin substrate 2 [K07860]
- 102885155: cytochrome b-245 light chain [K08009]
- NCF2 (102890554): neutrophil cytosol factor 2 [K08010]
- NCF1 (102886343): neutrophil cytosol factor 1 [K08011]
- NCF4 (102897443): neutrophil cytosolic factor 4 [K08012]
- ATG7 (102891070): ubiquitin-like modifier-activating enzyme ATG7 [K08337]
- PPIF (102895596): peptidyl-prolyl cis-trans isomerase F, mitochondrial [K09565; EC 5.2.1.8]
- AQP9 (102895958): aquaporin-9 [K09877]
- CLEC7A (102898899): C-type lectin domain family 7 member A [K10074]
- TLR2 (102893057): toll-like receptor 2 precursor [K10159]
- TLR4 (102897365): toll-like receptor 4 precursor [K10160]
- TLR8 (102894450): toll-like receptor 8 precursor [K10170]
- MPO (102883356): myeloperoxidase [K10789; EC 1.11.2.2]
- HMGB1 (102882684): high mobility group protein B1 [K10802]
- 102878011: histone H2A type 2-C [K11251]
- 102878774: histone H2A type 1-A [K11251]
- 102878839: histone H2A.Z isoform X1 [K11251]
- 102880043: core histone macro-H2A.1 isoform X3 [K11251]
- 102882728: histone H2A-Bbd type 2/3 [K11251]
- 102883727: histone H2A.J [K11251]
- 102884335: histone H2A-Bbd type 1 [K11251]
- 102887943: histone H2A-Bbd type 2/3 [K11251]
- 102888939: histone H2A type 1-H-like [K11251]
- 102890692: histone H2A type 1-H-like [K11251]
- 102890931: histone H2A type 1-H-like [K11251]
- 102891174: histone H2A type 1 [K11251]
- 102892389: histone H2A type 1 isoform X1 [K11251]
- 102893172: core histone macro-H2A.2 [K11251]
- 102893497: histone H2AX [K11251]
- 102894857: histone H2A type 1-like [K11251]
- 102895367: histone H2A type 2-C-like [K11251]
- 102895873: histone H2A type 1 [K11251]
- 102897868: histone H2A type 1-like [K11251]
- 102898032: histone H2A-Bbd type 1 [K11251]
- 102898604: histone H2A type 2-A [K11251]
- 102877761: histone H2B type 2-E [K11252]
- 102878025: histone H2B type 1-N [K11252]
- 102878255: histone H2B type 2-E [K11252]
- 102878268: histone H2B type 1-A [K11252]
- 102878513: histone H2B type 1-A [K11252]
- 102882522: late histone H2B.L4 [K11252]
- 102885003: histone H2B subacrosomal variant [K11252]
- 102887365: histone H2B [K11252]
- 102887617: histone H2B-like [K11252]
- 102890194: histone H2B type 1 [K11252]
- 102890451: histone H2B type 1-A [K11252]
- 102891412: histone H2B type 1-K [K11252]
- 102891651: histone H2B type 1-N [K11252]
- 102893204: histone H2B type 1-N [K11252]
- 102893460: histone H2B type 1-K [K11252]
- 102894604: histone H2B type 1 [K11252]
- 102895110: histone H2B type 1 [K11252]
- 102896132: histone H2B type 1 [K11252]
- 102896386: histone H2B type 1 [K11252]
- 102897384: histone H2B type 1-M isoform X1 [K11252]
- 102898359: histone H2B type 2-F [K11252]
- 102898531: histone H2B.3 [K11252]
- 102898859: histone H2B type 2-E [K11252]
- 107196478: LOW QUALITY PROTEIN: histone H2B type 1-L [K11252]
- 112471018: LOW QUALITY PROTEIN: histone H2B-like [K11252]
- 112473206: histone H2B-like [K11252]
- 102888943: histone H3.3-like [K11253]
- 102889188: uncharacterized protein LOC102889188 [K11253]
- 102889931: histone H3 isoform X1 [K11253]
- 102892980: histone H3.1-like [K11253]
- 102894694: histone H3.3 [K11253]
- 102897761: histone H3.3 [K11253]
- H3-4 (102898795): histone H3.1 [K11253]
- 112481721: LOW QUALITY PROTEIN: histone H3.3 [K11253]
- 112486141: histone H3-like [K11253]
- 102879792: histone H4 [K11254]
- 102885928: LOW QUALITY PROTEIN: histone H4 [K11254]
- 102890691: histone H4 [K11254]
- 102892963: histone H4 [K11254]
- 102894349: histone H4 [K11254]
- 102897136: histone H4 [K11254]
- 102898108: histone H4 [K11254]
- HAT1 (102881926): histone acetyltransferase type B catalytic subunit isoform X2 [K11303; EC 2.3.1.48]
- HDAC3 (102898225): histone deacetylase 3 [K11404; EC 3.5.1.98]
- HDAC8 (102892497): histone deacetylase 8 isoform X1 [K11405; EC 3.5.1.98]
- HDAC4 (102884149): histone deacetylase 4 [K11406; EC 3.5.1.98]
- HDAC5 (102887744): histone deacetylase 5 isoform X1 [K11406; EC 3.5.1.98]
- HDAC6 (102887872): histone deacetylase 6 [K11407; EC 3.5.1.98]
- HDAC7 (102895165): histone deacetylase 7 [K11408; EC 3.5.1.98]
- HDAC9 (102891844): histone deacetylase 9 isoform X2 [K11409; EC 3.5.1.98]
- HDAC11 (102888187): histone deacetylase 11 isoform X1 [K11418; EC 3.5.1.98]
- VDAC2 (102898192): voltage-dependent anion-selective channel protein 2 [K15040]
- VDAC3 (102892527): voltage-dependent anion-selective channel protein 3 isoform X1 [K15041]
- HDAC10 (102882415): histone deacetylase 10 isoform X2 [K18671; EC 3.5.1.98]
- PRKCB (102880663): protein kinase C beta type [K19662; EC 2.7.11.13]
- PRKCG (102888961): protein kinase C gamma type [K19663; EC 2.7.11.13]
- AGER (102896393): advanced glycosylation end product-specific receptor isoform X1 [K19722]
- GSDMD (102882398): gasdermin-D [K20917]
- CYBB (102887189): NADPH oxidase 2 [K21421; EC 1.-.-.-]
- PADI4 (102893662): protein-arginine deiminase type-4 [K24669; EC 3.5.3.15]

The pathway described above: Neutrophil extracellular trap formation - Pteropus alecto (black flying fox)
KEGG pathway pale04613
Class: Organismal Systems > Immune system
